Metabolic network rhea_DROME of Drosophila melanogaster (Fruit fly): one group of reactions.

- glutamate dehydrogenase [NAD(P)(+)]: NADP(+) + L-glutamate + H2O <=> 2-oxoglutarate + NADPH + H(+) + NH4(+) [generic compartment 1]. Genes: Gdh
- glutamate dehydrogenase [NAD(P)(+)]: NADH + 2-oxoglutarate + H(+) + NH4(+) <=> NAD(+) + L-glutamate + H2O [generic compartment 1]. Genes: Gdh

Group: Oxidoreductases: acting on the CH-NH2 group of donors (EC 1.4)
